Lipid A biosynthesis in Undibacterium parvum DSM 23061

Genome GCF_003955735.1 (Betaproteobacteria); 9 of 9 orthologous groups present.

- LpxA, Acyl-[acyl carrier protein]--UDP-N-acetylglucosamine O-acyltransferase (COG1043; EC 2.3.1.129): EJN92_RS17540 (WP_126128997.1, 262 aa)
- LpxC, UDP-3-O-acyl-N-acetylglucosamine deacetylase (COG0774; EC 3.5.1.108): EJN92_RS12810 (WP_126128183.1, 311 aa)
- LpxD, UDP-3-O-[3-hydroxymyristoyl] glucosamine N-acyltransferase (COG1044; EC 2.3.1.191): EJN92_RS17530 (WP_126128995.1, 354 aa), EJN92_RS17600 (WP_126129006.1, 1353 aa)
- LpxB, Lipid A disaccharide synthetase (COG0763; EC 2.4.1.182): EJN92_RS17545 (WP_265415621.1, 376 aa)
- LpxK, Tetraacyldisaccharide-1-P 4'-kinase (Lipid A 4'-kinase) (COG1663; EC 2.7.1.130): EJN92_RS16490 (WP_126128815.1, 337 aa)
- KdsA, 3-deoxy-D-manno-octulosonic acid (KDO) 8-phosphate synthase (COG2877; EC 2.5.1.55): EJN92_RS19595 (WP_126129373.1, 284 aa)
- KdsB, CMP-2-keto-3-deoxyoctulosonic acid synthetase (COG1212; EC 2.7.7.38): EJN92_RS16500 (WP_126128817.1, 248 aa)
- KdtA, 3-deoxy-D-manno-octulosonic-acid transferase (COG1519; EC 2.4.99.12;EC 2.4.99.13): EJN92_RS14275 (WP_126128440.1, 425 aa)
- LpxP, Palmitoleoyl-ACP: Kdo2-lipid-IV acyltransferase (COG1560; EC 2.3.1.242): EJN92_RS05265 (WP_126126846.1, 282 aa), EJN92_RS05270 (WP_126126847.1, 287 aa)
